AGORA2 Vibrio rotiferianus DAT722: Peptide metabolism
Organism: Vibrio rotiferianus DAT722
18 reactions and 6 genes.

reaction | equation | compartment | EC | gene rule | PMID
Hydrolysis of L-alanyl-L-aspartate | L-alanyl-L-aspartate + H2O <-> L-alanine + L-aspartate | cytosol | 3.4.11.23 | Vibrio_rotiferianus_DAT722__.RAST.CDS.2343 or Vibrio_rotiferianus_DAT722__.RAST.CDS.1891 or Vibrio_rotiferianus_DAT722__.RAST.CDS.3237 or Vibrio_rotiferianus_DAT722__.RAST.CDS.4112 or Vibrio_rotiferianus_DAT722__.RAST.CDS.4911 or Vibrio_rotiferianus_DAT722__.RAST.CDS.4053 or Vibrio_rotiferianus_DAT722__.RAST.CDS.4911 | -
Hydrolysis of L-alanyl-L-glutamine | L-alanyl-L-glutamine + H2O <-> L-alanine + L-glutamine | cytosol | 3.4.11.23 | Vibrio_rotiferianus_DAT722__.RAST.CDS.2343 or Vibrio_rotiferianus_DAT722__.RAST.CDS.1891 or Vibrio_rotiferianus_DAT722__.RAST.CDS.3237 or Vibrio_rotiferianus_DAT722__.RAST.CDS.4112 or Vibrio_rotiferianus_DAT722__.RAST.CDS.4911 or Vibrio_rotiferianus_DAT722__.RAST.CDS.4053 or Vibrio_rotiferianus_DAT722__.RAST.CDS.4911 | -
Hydrolysis of L-alanyl-L-glutamate | L-alanyl-L-glutamate + H2O <-> L-alanine + L-glutamate | cytosol | 3.4.11.23 | Vibrio_rotiferianus_DAT722__.RAST.CDS.2343 or Vibrio_rotiferianus_DAT722__.RAST.CDS.1891 or Vibrio_rotiferianus_DAT722__.RAST.CDS.3237 or Vibrio_rotiferianus_DAT722__.RAST.CDS.4112 or Vibrio_rotiferianus_DAT722__.RAST.CDS.4911 or Vibrio_rotiferianus_DAT722__.RAST.CDS.4053 or Vibrio_rotiferianus_DAT722__.RAST.CDS.4911 | -
Hydrolysis of L-alanylglycine | L-alanylglycine + H2O <-> L-alanine + Glycine | cytosol | 3.4.11.23 | Vibrio_rotiferianus_DAT722__.RAST.CDS.2343 or Vibrio_rotiferianus_DAT722__.RAST.CDS.1891 or Vibrio_rotiferianus_DAT722__.RAST.CDS.3237 or Vibrio_rotiferianus_DAT722__.RAST.CDS.4112 or Vibrio_rotiferianus_DAT722__.RAST.CDS.4911 or Vibrio_rotiferianus_DAT722__.RAST.CDS.4053 or Vibrio_rotiferianus_DAT722__.RAST.CDS.4911 | -
Hydrolysis of L-alanyl-L-histidine | L-alanyl-L-histidine + H2O <-> L-alanine + L-histidine | cytosol | 3.4.11.23 | Vibrio_rotiferianus_DAT722__.RAST.CDS.2343 or Vibrio_rotiferianus_DAT722__.RAST.CDS.1891 or Vibrio_rotiferianus_DAT722__.RAST.CDS.3237 or Vibrio_rotiferianus_DAT722__.RAST.CDS.4112 or Vibrio_rotiferianus_DAT722__.RAST.CDS.4911 or Vibrio_rotiferianus_DAT722__.RAST.CDS.4053 or Vibrio_rotiferianus_DAT722__.RAST.CDS.4911 | -
Hydrolysis of L-alanyl-L-leucine | L-alanyl-L-leucine + H2O <-> L-alanine + L-leucine | cytosol | 3.4.11.23 | Vibrio_rotiferianus_DAT722__.RAST.CDS.2343 or Vibrio_rotiferianus_DAT722__.RAST.CDS.1891 or Vibrio_rotiferianus_DAT722__.RAST.CDS.3237 or Vibrio_rotiferianus_DAT722__.RAST.CDS.4112 or Vibrio_rotiferianus_DAT722__.RAST.CDS.4911 or Vibrio_rotiferianus_DAT722__.RAST.CDS.4053 or Vibrio_rotiferianus_DAT722__.RAST.CDS.4911 | -
Hydrolysis of L-alanyl-L-threonine | L-alanyl-L-threonine + H2O <-> L-alanine + L-threonine | cytosol | 3.4.11.23 | Vibrio_rotiferianus_DAT722__.RAST.CDS.2343 or Vibrio_rotiferianus_DAT722__.RAST.CDS.1891 or Vibrio_rotiferianus_DAT722__.RAST.CDS.3237 or Vibrio_rotiferianus_DAT722__.RAST.CDS.4112 or Vibrio_rotiferianus_DAT722__.RAST.CDS.4911 or Vibrio_rotiferianus_DAT722__.RAST.CDS.4053 or Vibrio_rotiferianus_DAT722__.RAST.CDS.4911 | -
Hydrolysis of L-methionyl-L-alanine | H2O + L-methionyl-L-alanine <-> L-alanine + L-methionine | cytosol | 3.4.11.23 | Vibrio_rotiferianus_DAT722__.RAST.CDS.2343 or Vibrio_rotiferianus_DAT722__.RAST.CDS.1891 or Vibrio_rotiferianus_DAT722__.RAST.CDS.3237 or Vibrio_rotiferianus_DAT722__.RAST.CDS.4112 or Vibrio_rotiferianus_DAT722__.RAST.CDS.4911 or Vibrio_rotiferianus_DAT722__.RAST.CDS.4053 or Vibrio_rotiferianus_DAT722__.RAST.CDS.4911 | -
Hydrolysis of Glycyl-L-methionine | Glycyl-L-methionine + H2O <-> Glycine + L-methionine | cytosol | 3.4.11.23 | Vibrio_rotiferianus_DAT722__.RAST.CDS.2343 or Vibrio_rotiferianus_DAT722__.RAST.CDS.1891 or Vibrio_rotiferianus_DAT722__.RAST.CDS.3237 or Vibrio_rotiferianus_DAT722__.RAST.CDS.4112 or Vibrio_rotiferianus_DAT722__.RAST.CDS.4911 or Vibrio_rotiferianus_DAT722__.RAST.CDS.4053 or Vibrio_rotiferianus_DAT722__.RAST.CDS.4911 | -
Hydrolysis of Glycyl-L-asparagine | Glycyl-L-asparagine + H2O <-> L-asparagine + Glycine | cytosol | 3.4.11.23 | Vibrio_rotiferianus_DAT722__.RAST.CDS.2343 or Vibrio_rotiferianus_DAT722__.RAST.CDS.1891 or Vibrio_rotiferianus_DAT722__.RAST.CDS.3237 or Vibrio_rotiferianus_DAT722__.RAST.CDS.4112 or Vibrio_rotiferianus_DAT722__.RAST.CDS.4911 or Vibrio_rotiferianus_DAT722__.RAST.CDS.4053 or Vibrio_rotiferianus_DAT722__.RAST.CDS.4911 | -
Hydrolysis of Glycyl-L-aspartate | Glycyl-L-aspartate + H2O <-> L-aspartate + Glycine | cytosol | 3.4.11.23 | Vibrio_rotiferianus_DAT722__.RAST.CDS.2343 or Vibrio_rotiferianus_DAT722__.RAST.CDS.1891 or Vibrio_rotiferianus_DAT722__.RAST.CDS.3237 or Vibrio_rotiferianus_DAT722__.RAST.CDS.4112 or Vibrio_rotiferianus_DAT722__.RAST.CDS.4911 or Vibrio_rotiferianus_DAT722__.RAST.CDS.4053 or Vibrio_rotiferianus_DAT722__.RAST.CDS.4911 | -
Hydrolysis of Glycyl-L-glutamine | Glycyl-L-glutamine + H2O <-> L-glutamine + Glycine | cytosol | 3.4.11.23 | Vibrio_rotiferianus_DAT722__.RAST.CDS.2343 or Vibrio_rotiferianus_DAT722__.RAST.CDS.1891 or Vibrio_rotiferianus_DAT722__.RAST.CDS.3237 or Vibrio_rotiferianus_DAT722__.RAST.CDS.4112 or Vibrio_rotiferianus_DAT722__.RAST.CDS.4911 or Vibrio_rotiferianus_DAT722__.RAST.CDS.4053 or Vibrio_rotiferianus_DAT722__.RAST.CDS.4911 | -
Hydrolysis of Glycyl-L-glutamate | Glycyl-L-glutamate + H2O <-> L-glutamate + Glycine | cytosol | 3.4.11.23 | Vibrio_rotiferianus_DAT722__.RAST.CDS.2343 or Vibrio_rotiferianus_DAT722__.RAST.CDS.1891 or Vibrio_rotiferianus_DAT722__.RAST.CDS.3237 or Vibrio_rotiferianus_DAT722__.RAST.CDS.4112 or Vibrio_rotiferianus_DAT722__.RAST.CDS.4911 or Vibrio_rotiferianus_DAT722__.RAST.CDS.4053 or Vibrio_rotiferianus_DAT722__.RAST.CDS.4911 | -
Hydrolysis of Glycylleucine | Glycylleucine + H2O <-> Glycine + L-leucine | cytosol | 3.4.11.2 | Vibrio_rotiferianus_DAT722__.RAST.CDS.2343 or Vibrio_rotiferianus_DAT722__.RAST.CDS.1891 or Vibrio_rotiferianus_DAT722__.RAST.CDS.3237 or Vibrio_rotiferianus_DAT722__.RAST.CDS.4112 or Vibrio_rotiferianus_DAT722__.RAST.CDS.4911 or Vibrio_rotiferianus_DAT722__.RAST.CDS.4053 or Vibrio_rotiferianus_DAT722__.RAST.CDS.4911 | -
Hydrolysis of Glycylphenylalanine | Glycylphenylalanine + H2O <-> Glycine + L-phenylalanine | cytosol | 3.4.11.2 | Vibrio_rotiferianus_DAT722__.RAST.CDS.2343 or Vibrio_rotiferianus_DAT722__.RAST.CDS.1891 or Vibrio_rotiferianus_DAT722__.RAST.CDS.3237 or Vibrio_rotiferianus_DAT722__.RAST.CDS.4112 or Vibrio_rotiferianus_DAT722__.RAST.CDS.4911 or Vibrio_rotiferianus_DAT722__.RAST.CDS.4053 or Vibrio_rotiferianus_DAT722__.RAST.CDS.4911 | -
Hydrolysis of Prolylglycine | Glycylproline + H2O <-> Glycine + L-proline | cytosol | 3.4.13.18 | Vibrio_rotiferianus_DAT722__.RAST.CDS.2343 or Vibrio_rotiferianus_DAT722__.RAST.CDS.1891 or Vibrio_rotiferianus_DAT722__.RAST.CDS.3237 or Vibrio_rotiferianus_DAT722__.RAST.CDS.4112 or Vibrio_rotiferianus_DAT722__.RAST.CDS.4911 or Vibrio_rotiferianus_DAT722__.RAST.CDS.4053 or Vibrio_rotiferianus_DAT722__.RAST.CDS.4911 | -
Hydrolysis of Glycyl-L-tyrosine | Glycyl-L-tyrosine + H2O <-> Glycine + L-tyrosine | cytosol | 3.4.11.23 | Vibrio_rotiferianus_DAT722__.RAST.CDS.2343 or Vibrio_rotiferianus_DAT722__.RAST.CDS.1891 or Vibrio_rotiferianus_DAT722__.RAST.CDS.3237 or Vibrio_rotiferianus_DAT722__.RAST.CDS.4112 or Vibrio_rotiferianus_DAT722__.RAST.CDS.4911 or Vibrio_rotiferianus_DAT722__.RAST.CDS.4053 or Vibrio_rotiferianus_DAT722__.RAST.CDS.4911 | -
Gly-Cys aminopeptidase | Gly-Cys + H2O -> L-cysteine + Glycine | cytosol | - | Vibrio_rotiferianus_DAT722__.RAST.CDS.2343 or Vibrio_rotiferianus_DAT722__.RAST.CDS.1891 or Vibrio_rotiferianus_DAT722__.RAST.CDS.3237 or Vibrio_rotiferianus_DAT722__.RAST.CDS.4112 or Vibrio_rotiferianus_DAT722__.RAST.CDS.4911 or Vibrio_rotiferianus_DAT722__.RAST.CDS.4053 or Vibrio_rotiferianus_DAT722__.RAST.CDS.4911 | -

Genes: Vibrio_rotiferianus_DAT722__.RAST.CDS.2343, Vibrio_rotiferianus_DAT722__.RAST.CDS.1891, Vibrio_rotiferianus_DAT722__.RAST.CDS.3237, Vibrio_rotiferianus_DAT722__.RAST.CDS.4112, Vibrio_rotiferianus_DAT722__.RAST.CDS.4911, Vibrio_rotiferianus_DAT722__.RAST.CDS.4053